Type X secretion system in Chitinolyticbacter meiyuanensis SYBC-H1

Genome GCF_008033135.1 (Betaproteobacteria); 2 of 6 orthologous groups present.

- ChiX, Type X secretion system peptidoglycan hydrolase component ChiX (COG6078): FLM21_RS02925 (WP_148714129.1, 407 aa)
- ZliS, Type X secretion system component, combines lysozyme-like N-acetylmuramidase GH108 and peptidoglycan hydrolase domains (COG3926): FLM21_RS15885 (WP_148716506.1, 158 aa)
Not found in this genome: ChiW (COG6077), ChiY (COG6079), ChiZ (COG6080), LydA (COG6081)
